Pathway: Oxidative phosphorylation - Francisella halioticida
KEGG pathway fha00190
Organism: Francisella halioticida (Prokaryotes > Bacteria > other Gammaproteobacteria > Francisella)
Genes are placed on KEGG's reference pathway by orthology. The organism may not use every step.
Class: Metabolism > Energy metabolism

Reactions
Succinate + Quinone => Fumarate + Hydroquinone. Quinone + Succinate <=> Hydroquinone + Fumarate (R02164, EC 1.3.5.1). Catalysed by succinate dehydrogenase flavoprotein subunit: sdhA (CDV26_10740); succinate dehydrogenase iron-sulfur subunit: sdhB (CDV26_10735); succinate dehydrogenase cytochrome b subunit: sdhC (CDV26_10750); succinate dehydrogenase membrane anchor subunit: sdhD (CDV26_10745).
Ubiquinone + NADH + H+ => Ubiquinol + NAD+. Ubiquinone + NADH + H+ + 4 H+ <=> Ubiquinol + NAD+ + 4 H+ (R11945, EC 7.1.1.2). Catalysed by NADH-quinone oxidoreductase subunit A: CDV26_11015; NADH-quinone oxidoreductase subunit B: CDV26_11010; NADH-quinone oxidoreductase subunit C: CDV26_11005; NADH-quinone oxidoreductase subunit D: CDV26_11000; NADH-quinone oxidoreductase subunit E: CDV26_10995; NADH-quinone oxidoreductase subunit F: CDV26_10990; NADH-quinone oxidoreductase subunit G: CDV26_10985; NADH-quinone oxidoreductase subunit H: CDV26_10980; NADH-quinone oxidoreductase subunit I: CDV26_10975; NADH-quinone oxidoreductase subunit J: CDV26_10970; NADH-quinone oxidoreductase subunit K: CDV26_10965; NADH-quinone oxidoreductase subunit L: CDV26_10960; NADH-quinone oxidoreductase subunit M: CDV26_10955; NADH-quinone oxidoreductase subunit N: CDV26_10950.

Other genes on the map
CDV26_07205: hypothetical protein [K03885; EC 1.6.5.9]
CDV26_10195: protoheme IX farnesyltransferase [K02257; EC 2.5.1.141]
cyoD (CDV26_10200): cytochrome o ubiquinol oxidase subunit IV [K02300]
cyoC (CDV26_10205): cytochrome o ubiquinol oxidase subunit III [K02299]
cyoB (CDV26_10210): cytochrome o ubiquinol oxidase subunit I [K02298; EC 7.1.1.3]
cyoA (CDV26_10215): ubiquinol oxidase subunit II [K02297; EC 7.1.1.3]
CDV26_10225: cytochrome BD oxidase subunit I [K00425; EC 7.1.1.7]
CDV26_10615: cytochrome ubiquinol oxidase subunit I [K00425; EC 7.1.1.7]
cydB (CDV26_10230): cytochrome d ubiquinol oxidase subunit II [K00426; EC 7.1.1.7]
CDV26_10845: F0F1 ATP synthase subunit alpha [K02111; EC 7.1.2.2, 7.2.2.1]
atpD (CDV26_10835): F0F1 ATP synthase subunit beta [K02112; EC 7.1.2.2, 7.2.2.1]
atpG (CDV26_10840): ATP synthase F1 subunit gamma [K02115]
CDV26_10850: F0F1 ATP synthase subunit delta [K02113]
atpC (CDV26_10830): ATP synthase F1 subunit epsilon [K02114]
CDV26_10865: F0F1 ATP synthase subunit A [K02108]
CDV26_10855: F0F1 ATP synthase subunit B [K02109]
CDV26_10860: ATP F0F1 synthase subunit C [K02110]
CDV26_06140: inorganic pyrophosphatase [K01507; EC 3.6.1.1]
ppk2 (CDV26_09360): polyphosphate kinase 2 [K22468; EC 2.7.4.34]

Modules complete in this genome
NADH:quinone oxidoreductase, prokaryotes (M00144)
Succinate dehydrogenase, prokaryotes (M00149)
Cytochrome o ubiquinol oxidase (M00417)
F-type ATPase, prokaryotes and chloroplasts (M00157)
